Glycine cleavage in Oceanimonas GK1

Genome GCF_000243075.1 (Gammaproteobacteria); 5 of 5 orthologous groups present.

- GcvP1, Glycine cleavage system protein P (pyridoxal-binding), N-terminal domain (COG0403; EC 1.4.4.2): GU3_RS07735 (WP_014291971.1, 960 aa)
  N(6)-[(R)-lipoyl]-L-lysyl-[glycine-cleavage complex H protein] + glycine + H(+) = N(6)-[(R)-S(8)-aminomethyldihydrolipoyl]-L-lysyl-[glycine-cleavage complex H protein] + CO2
- GcvP2, Glycine cleavage system protein P (pyridoxal-binding), C-terminal domain (COG1003; EC 1.4.4.2): GU3_RS07735 (WP_014291971.1, 960 aa)
  N(6)-[(R)-lipoyl]-L-lysyl-[glycine-cleavage complex H protein] + glycine + H(+) = N(6)-[(R)-S(8)-aminomethyldihydrolipoyl]-L-lysyl-[glycine-cleavage complex H protein] + CO2
- GcvT, Glycine cleavage system protein T (aminomethyltransferase) (COG0404; EC 2.1.2.10): GU3_RS07725 (WP_014291969.1, 367 aa), GU3_RS08430 (WP_014292108.1, 1009 aa)
  N(6)-[(R)-S(8)-aminomethyldihydrolipoyl]-L-lysyl-[protein] + (6S)-5,6,7,8-tetrahydrofolate = N(6)-[(R)-dihydrolipoyl]-L-lysyl-[protein] + (6R)-5,10-methylene-5,6,7,8-tetrahydrofolate + NH4(+)
- GcvH, Glycine cleavage system protein H (lipoate-binding) (COG0509): GU3_RS07730 (WP_014291970.1, 129 aa)
- Lpd, Dihydrolipoyl dehydrogenase (COG1249; EC 1.8.1.4): GU3_RS02985 (WP_014291075.1, 450 aa), GU3_RS07115 (WP_014291849.1, 724 aa), GU3_RS15755 (WP_014293526.1, 475 aa)
  N(6)-[(R)-dihydrolipoyl]-L-lysyl-[protein] + NAD(+) = N(6)-[(R)-lipoyl]-L-lysyl-[protein] + NADH + H(+)
